Organism: Triticum turgidum

Inferred computationally, by protein orthology, from the curated rice pathway; names of forms and residue numbers follow that pathway's proteins.

Steps, following the curated links (steps without a link are placed after those that make their inputs):

Reaction 1: Xanthine dehydrogenase
Equation: H2O + NAD+ [cytosol] + xanthine [cytosol] -> H+ [cytosol] + NADH [cytosol] + urate [cytosol]
Catalyst: Homologues of xanthine dehydrogenase [cytosol], xanthine dehydrogenase activity (EC 1.17.1.4)
Where:
  xanthine = 9H-xanthine
  urate = 7,9-dihydro-1H-purine-2,6,8(3H)-trione
  Homologues of xanthine dehydrogenase = any of TRITD1Bv1G120890, TRITD1Av1G120510, TRITD6Bv1G037530
Next: step 2

Reaction 2: Urate oxidase
Equation: H2O + O2 + urate [peroxisomal matrix] -> 5-hydroxyisouric acid [peroxisomal matrix] + H2O2 [peroxisomal matrix]
Catalyst: Homologues of uricase [peroxisomal matrix], urate oxidase activity (EC 1.7.3.3)
Where:
  Homologues of uricase = any of TRITD3Bv1G211340, TRITD3Av1G219270
Next: step 3

Reaction 3: Hydroxyisourate hydrolase
Equation: H2O + 5-hydroxyisouric acid [peroxisomal matrix] -> 5-hydroxy-2-oxo-4-ureido-2,5-dihydro-1H imidazole-5-carboxylate [peroxisomal matrix]
Catalyst: Homologues of Hydroxyisourate hydrolase [peroxisomal matrix], hydroxyisourate hydrolase activity (EC 3.5.2.17)
Where:
  Homologues of Hydroxyisourate hydrolase = any of TRITD4Bv1G124050, TRITD4Av1G048780

Reaction 4: IMP dehydrogenase
Equation: H2O + NAD+ [plastid stroma] + IMP [plastid stroma] -> NADH [plastid stroma] + XMP [plastid stroma]
Catalyst: CBS domain containing protein [plastid], IMP dehydrogenase activity (EC 1.1.1.205)
Where:
  XMP = 5'-xanthylate(2-)
  CBS domain containing protein = any of TRITD3Bv1G272550, Homologues of CBS domain containing protein
  Homologues of CBS domain containing protein = any of TRITD5Bv1G070550, TRITD5Av1G085510

Reaction 5: IMP dehydrogenase
Equation: H2O + NAD+ [peroxisomal matrix] + IMP [peroxisomal matrix] -> NADH [peroxisomal matrix] + XMP [peroxisomal matrix]
Catalyst: Homologues of CBS domain containing protein [peroxisomal matrix], IMP dehydrogenase activity (EC 1.1.1.205)

Genes (12): TRITD1Av1G120510, TRITD1Bv1G120890, TRITD3Av1G219270, TRITD3Bv1G211340, TRITD3Bv1G272550, TRITD4Av1G048780, TRITD4Bv1G124050, TRITD5Av1G085510, TRITD5Av1G212610, TRITD5Bv1G070550, TRITD5Bv1G208590, TRITD6Bv1G037530

These steps make up the pathway: Ureide biosynthesis
Plant Reactome R-TTU-1119407; GO: ureide biosynthetic process (GO:0010137)

Parent pathway: Nucleotide metabolism